Organism: Equus caballus. Proteins placed by automatic annotation (unreviewed entries).

Member: ceramide glucosyltransferase (EC 2.4.1.80). Genes: UGCG (F6Z793)
  an N-acylsphing-4-enine + UDP-alpha-D-glucose = a beta-D-glucosyl-(1<->1')-N-acylsphing-4-enine + UDP + H(+) [RHEA:12088]
  UDP-alpha-D-xylose + an N-acylsphing-4-enine = a beta-D-xylosyl-(1<->1')-N-acylsphing-4-enine + UDP + H(+) [RHEA:70243]
  N-(9Z-octadecenoyl)-sphing-4-enine + UDP-alpha-D-xylose = beta-D-xylosyl-(1<->1')-N-(9Z-octadecenoyl)-sphing-4-enine + UDP + H(+) [RHEA:70247]
Member: sphingomyelin phosphodiesterase (EC 3.1.4.12). Genes: SMPD5 (F6U327), SMPD3 (F7CZB9)
  a sphingomyelin + H2O = phosphocholine + an N-acylsphing-4-enine + H(+) [RHEA:19253]
  an N-(acyl)-sphingosylphosphocholine + H2O = an N-acyl-sphingoid base + phosphocholine + H(+) [RHEA:45300]
  1-O-octadecyl-sn-glycero-3-phosphocholine + H2O = 1-O-octadecyl-sn-glycerol + phosphocholine + H(+) [RHEA:39923]
  a sphingosylphosphocholine + H2O = a sphingoid base + phosphocholine + H(+) [RHEA:45296]
  1-hexadecanoyl-sn-glycero-3-phosphocholine + H2O = 1-hexadecanoyl-sn-glycerol + phosphocholine + H(+) [RHEA:41119]
  N-(hexadecanoyl)-sphing-4-enine-1-phosphocholine + H2O = N-hexadecanoylsphing-4-enine + phosphocholine + H(+) [RHEA:45644]
Member: ceramidase (EC 3.5.1.23). Genes: ACER3 (F6R8M7), ACER1 (F6VVB8), ACER2 (F6XSP1)
  an N-acylsphing-4-enine + H2O = sphing-4-enine + a fatty acid [RHEA:20856]
  N-(9Z-octadecenoyl)-sphing-4-enine + H2O = sphing-4-enine + (9Z)-octadecenoate [RHEA:41299]
  an N-acylsphinganine + H2O = sphinganine + a fatty acid [RHEA:33551]
Member: sphingosine N-acyltransferase (EC 2.3.1.24). Genes: CERS4 (F7CZ00), CERS5 (F7DLD1)
  sphing-4-enine + a fatty acyl-CoA = an N-acylsphing-4-enine + CoA + H(+) [RHEA:23768]
  sphinganine + octadecanoyl-CoA = N-(octadecanoyl)-sphinganine + CoA + H(+) [RHEA:36547]
  hexacosanoyl-CoA + sphinganine = N-hexacosanoylsphinganine + CoA + H(+) [RHEA:33351]
  eicosanoyl-CoA + sphinganine = N-eicosanoylsphinganine + CoA + H(+) [RHEA:36555]
  tetracosanoyl-CoA + sphinganine = N-tetracosanoylsphinganine + CoA + H(+) [RHEA:33591]
  docosanoyl-CoA + sphinganine = N-docosanoylsphinganine + CoA + H(+) [RHEA:36535]
  sphing-4-enine + octadecanoyl-CoA = N-octadecanoylsphing-4-enine + CoA + H(+) [RHEA:36691]
Member: sphingosine N-acyltransferase (EC 2.3.1.24). Genes: CERS6 (A0A3Q2H6T3)
  sphing-4-enine + a fatty acyl-CoA = an N-acylsphing-4-enine + CoA + H(+) [RHEA:23768]
  sphinganine + octadecanoyl-CoA = N-(octadecanoyl)-sphinganine + CoA + H(+) [RHEA:36547]
  hexacosanoyl-CoA + sphinganine = N-hexacosanoylsphinganine + CoA + H(+) [RHEA:33351]
  eicosanoyl-CoA + sphinganine = N-eicosanoylsphinganine + CoA + H(+) [RHEA:36555]
  docosanoyl-CoA + sphinganine = N-docosanoylsphinganine + CoA + H(+) [RHEA:36535]
  tetracosanoyl-CoA + sphinganine = N-tetracosanoylsphinganine + CoA + H(+) [RHEA:33591]
  sphing-4-enine + octadecanoyl-CoA = N-octadecanoylsphing-4-enine + CoA + H(+) [RHEA:36691]
Member: sphingosine N-acyltransferase (EC 2.3.1.24). Genes: CERS4 (A0A3Q2H1D4), CERS6 (A0A3Q2H814)
  sphinganine + octadecanoyl-CoA = N-(octadecanoyl)-sphinganine + CoA + H(+) [RHEA:36547]
  sphing-4-enine + a fatty acyl-CoA = an N-acylsphing-4-enine + CoA + H(+) [RHEA:23768]
  hexacosanoyl-CoA + sphinganine = N-hexacosanoylsphinganine + CoA + H(+) [RHEA:33351]
  eicosanoyl-CoA + sphinganine = N-eicosanoylsphinganine + CoA + H(+) [RHEA:36555]
  tetracosanoyl-CoA + sphinganine = N-tetracosanoylsphinganine + CoA + H(+) [RHEA:33591]
  docosanoyl-CoA + sphinganine = N-docosanoylsphinganine + CoA + H(+) [RHEA:36535]
  sphing-4-enine + octadecanoyl-CoA = N-octadecanoylsphing-4-enine + CoA + H(+) [RHEA:36691]
Member: sphingosine N-acyltransferase (EC 2.3.1.24). Genes: CERS3 (F6PUZ6), CERS2 (F7AMZ3), CERS6 (F7BVU2)
  sphinganine + octadecanoyl-CoA = N-(octadecanoyl)-sphinganine + CoA + H(+) [RHEA:36547]
  sphing-4-enine + a fatty acyl-CoA = an N-acylsphing-4-enine + CoA + H(+) [RHEA:23768]
  hexacosanoyl-CoA + sphinganine = N-hexacosanoylsphinganine + CoA + H(+) [RHEA:33351]
  eicosanoyl-CoA + sphinganine = N-eicosanoylsphinganine + CoA + H(+) [RHEA:36555]
  docosanoyl-CoA + sphinganine = N-docosanoylsphinganine + CoA + H(+) [RHEA:36535]
  tetracosanoyl-CoA + sphinganine = N-tetracosanoylsphinganine + CoA + H(+) [RHEA:33591]
  sphing-4-enine + octadecanoyl-CoA = N-octadecanoylsphing-4-enine + CoA + H(+) [RHEA:36691]
Other members. Genes: SPTSSB (F6S733), SPTSSA (A0A3Q2HB27)

Pathway: sphingolipid metabolism (lipid metabolism) in Equus caballus.
